Clusters of the STRING functional association network
Organism: Streptomyces canus
Each line gives the genes, then the name.

KUN63649.1, KUN63650.1, KUN63652.1, KUN63653.1, KUN63654.1, KUN63655.1 -> Mixed, incl. SHOCT domain, and MacB-like periplasmic core domain
KUN74082.1, KUN71033.1, KUN62269.1, KUN59672.1, KUN59673.1 -> RDD family, and Single-stranded RNA binding
KUN73863.1, KUN73864.1, KUN73865.1, KUN73866.1, KUN73867.1, KUN72956.1, KUN72808.1, KUN72810.1, KUN72812.1, KUN61263.1, KUN61264.1, KUN61265.1 -> Mixed, incl. Membrane component of ABC transporter, predicted, and MacB, ATP-binding domain
KUN73863.1, KUN73864.1, KUN73865.1, KUN73866.1, KUN73867.1 -> Mixed, incl. Arc-type ribbon-helix-helix, and Membrane component of ABC transporter, predicted
KUN74804.1, KUN74805.1, KUN74806.1, KUN74807.1, KUN74927.1, KUN74808.1 -> Mixed, incl. Uncharacterised protein family CoxE-like, and ATPase, dynein-related, AAA domain
KUN67438.1, KUN67439.1, KUN67440.1, KUN67441.1, KUN67442.1, KUN67443.1, KUN67444.1, KUN67445.1, KUN67446.1, KUN67447.1, KUN67448.1, KUN67525.1 -> Mixed, incl. CNNM, transmembrane domain, and Mismatch base pair DNA N-glycosylase activity
KUN67438.1, KUN67439.1, KUN67440.1, KUN67441.1, KUN67442.1, KUN67443.1 -> Mixed, incl. Ribbon-helix-helix, and MacB-like periplasmic core domain
KUN67444.1, KUN67445.1, KUN67446.1, KUN67447.1, KUN67448.1, KUN67525.1 -> Mixed, incl. CNNM, transmembrane domain, and Mismatch base pair DNA N-glycosylase activity
KUN74452.1, KUN72737.1, KUN71139.1, KUN71140.1, KUN71322.1, KUN71141.1, KUN71142.1, KUN71143.1, KUN71144.1, KUN71145.1, KUN71146.1, KUN71147.1, KUN69135.1, KUN69136.1, KUN69137.1, KUN69138.1, KUN67271.1, KUN67273.1, KUN67274.1, KUN67275.1, KUN67276.1, KUN67277.1, KUN67508.1, KUN67278.1, KUN67279.1, KUN67509.1, KUN67461.1, KUN67528.1, KUN66045.1, KUN66046.1, KUN66047.1, KUN66048.1, KUN64682.1, KUN64683.1, fbpC, KUN64686.1, KUN64687.1, KUN64688.1, KUN64689.1, KUN64690.1, KUN64691.1, KUN64692.1, KUN64705.1, potA, KUN64706.1, KUN64707.1, KUN64708.1, KUN64709.1, KUN61560.1, KUN61743.1, KUN61561.1, KUN61562.1, KUN57850.1 -> Mixed, incl. Polyamine transport, and ABC-type polyamine transporter activity
KUN71139.1, KUN71140.1, KUN71322.1, KUN71141.1, KUN71142.1, KUN71143.1, KUN71144.1, KUN71145.1, KUN71146.1, KUN71147.1, KUN69135.1, KUN69136.1, KUN69137.1, KUN69138.1, KUN67271.1, KUN67273.1, KUN67274.1, KUN67275.1, KUN67276.1, KUN67277.1, KUN67508.1, KUN67278.1, KUN67279.1, KUN67509.1, KUN66045.1, KUN66046.1, KUN66047.1, KUN66048.1, KUN64682.1, KUN64683.1, fbpC, KUN64705.1, potA, KUN64706.1, KUN64707.1, KUN64708.1, KUN64709.1, KUN61560.1, KUN61743.1, KUN61561.1, KUN61562.1, KUN57850.1 -> Mixed, incl. Polyamine transport, and ABC-type polyamine transporter activity
KUN71139.1, KUN71140.1, KUN71322.1, KUN71141.1, KUN69135.1, KUN69136.1, KUN69137.1, KUN69138.1, KUN67271.1, KUN67273.1, KUN67274.1, KUN67275.1, KUN67276.1, KUN67277.1, KUN67508.1, KUN67278.1, KUN67279.1, KUN67509.1, KUN66045.1, KUN66046.1, KUN66047.1, KUN66048.1, KUN64682.1, KUN64683.1, fbpC, KUN64705.1, potA, KUN64706.1, KUN64707.1, KUN64708.1, KUN64709.1, KUN61560.1, KUN61743.1, KUN61561.1, KUN61562.1, KUN57850.1 -> Mixed, incl. Polyamine transport, and ABC-type polyamine transporter activity
KUN71139.1, KUN71140.1, KUN71322.1, KUN71141.1, KUN69135.1, KUN69136.1, KUN69137.1, KUN69138.1, KUN67277.1, KUN67508.1, KUN67278.1, KUN67279.1, KUN66045.1, KUN66046.1, KUN66047.1, KUN66048.1, KUN64682.1, KUN64683.1, fbpC, KUN64705.1, potA, KUN64706.1, KUN64707.1, KUN64708.1, KUN64709.1, KUN61560.1, KUN61743.1, KUN61561.1, KUN61562.1, KUN57850.1 -> Mixed, incl. Polyamine transport, and ABC-type polyamine transporter activity
KUN71139.1, KUN71140.1, KUN71322.1, KUN71141.1, KUN67277.1, KUN67508.1, KUN67278.1, KUN67279.1, KUN66045.1, KUN66046.1, KUN66047.1, KUN66048.1, KUN64705.1, potA, KUN64706.1, KUN64707.1, KUN64708.1, KUN64709.1, KUN61560.1, KUN61743.1, KUN61561.1, KUN61562.1 -> Mixed, incl. Polyamine transport, and ABC-type polyamine transporter activity
KUN71139.1, KUN71140.1, KUN71322.1, KUN71141.1, KUN67277.1, KUN67508.1, KUN67278.1, KUN67279.1, KUN66045.1, KUN66046.1, KUN66047.1, KUN66048.1, KUN61560.1, KUN61743.1, KUN61561.1, KUN61562.1 -> Polyamine transport, and ABC-type polyamine transporter activity
KUN67277.1, KUN67508.1, KUN67278.1, KUN67279.1, KUN61560.1, KUN61743.1, KUN61561.1, KUN61562.1 -> Polyamine transport, and ABC-type polyamine transporter activity
KUN64705.1, potA, KUN64706.1, KUN64707.1, KUN64708.1 -> Polyamine transport, and ABC-type polyamine transporter activity
KUN69135.1, KUN69136.1, KUN69137.1, KUN69138.1, KUN57850.1 -> Molybdate ion transport, and Transport-associated OB, type 1
KUN67273.1, KUN67274.1, KUN67275.1, KUN67276.1, KUN67509.1 -> Succinylglutamate desuccinylase/aspartoacylase, and adenosylmethionine-8-amino-7-oxononanoate transaminase activity
KUN71142.1, KUN71143.1, KUN71144.1, KUN71145.1, KUN71146.1, KUN71147.1 -> Mixed, incl. D-isomer specific 2-hydroxyacid dehydrogenase, NAD-binding domain conserved site, and FAD dependent oxidoreductase
KUN74452.1, KUN72737.1, KUN67461.1, KUN67528.1, KUN64686.1, KUN64687.1, KUN64688.1, KUN64689.1, KUN64690.1, KUN64691.1, KUN64692.1 -> Mixed, incl. Helix_turn_helix ASNC type, and LOG family
KUN64687.1, KUN64688.1, KUN64689.1, KUN64690.1, KUN64691.1, KUN64692.1 -> Mixed, incl. LOG family, and Lactoylglutathione lyase activity
KUN72368.1, KUN70836.1, KUN70837.1, KUN61708.1, KUN61709.1 -> Pyruvate dehydrogenase complex, and Dihydrolipoyl dehydrogenase activity
KUN69881.1, KUN70017.1, KUN69882.1, KUN69883.1, KUN69884.1 -> Mixed, incl. Rhomboid-like protein, and Aminoglycoside phosphotransferase activity
KUN73769.1, KUN73770.1, KUN73771.1, KUN73772.1, KUN73816.1, KUN73817.1, KUN73818.1, KUN73819.1, KUN73820.1, KUN73822.1, KUN73823.1, KUN73824.1, KUN73825.1, KUN73826.1, KUN73547.1, KUN71106.1, KUN70276.1, KUN69024.1, KUN69025.1, KUN69026.1, KUN69027.1, KUN68025.1, KUN68026.1, KUN68027.1, KUN68028.1, KUN68029.1, KUN67101.1, KUN67102.1, KUN64531.1, KUN64733.1, KUN64532.1, KUN64533.1, KUN64534.1, KUN61496.1, KUN61497.1, KUN61498.1, KUN61499.1, KUN61500.1, KUN61501.1, KUN58617.1, KUN58618.1, KUN58619.1, KUN58620.1, KUN58621.1, KUN58622.1, KUN57974.1, KUN57975.1, KUN57976.1, KUN57977.1, KUN57881.1 -> Mixed, incl. Solute-binding protein family 5 domain, and Oligopeptide/dipeptide ABC transporter, C-terminal
KUN73769.1, KUN73770.1, KUN73771.1, KUN73772.1, KUN73816.1, KUN73817.1, KUN73818.1, KUN73819.1, KUN73820.1, KUN73822.1, KUN73823.1, KUN73824.1, KUN73825.1, KUN73826.1, KUN73547.1, KUN71106.1, KUN70276.1, KUN69024.1, KUN69025.1, KUN69026.1, KUN69027.1, KUN68025.1, KUN68026.1, KUN68027.1, KUN68028.1, KUN68029.1, KUN67101.1, KUN67102.1, KUN64531.1, KUN64733.1, KUN64532.1, KUN64533.1, KUN64534.1, KUN58617.1, KUN58618.1, KUN58619.1, KUN58620.1, KUN58621.1, KUN58622.1, KUN57974.1, KUN57975.1, KUN57976.1, KUN57977.1, KUN57881.1 -> Solute-binding protein family 5 domain, and Oligopeptide/dipeptide ABC transporter, C-terminal
KUN73769.1, KUN73770.1, KUN73771.1, KUN73772.1, KUN73816.1, KUN73817.1, KUN73818.1, KUN73819.1, KUN73820.1, KUN73822.1, KUN73823.1, KUN73824.1, KUN73825.1, KUN73826.1, KUN73547.1, KUN70276.1, KUN69024.1, KUN69025.1, KUN69026.1, KUN69027.1, KUN68025.1, KUN68026.1, KUN68027.1, KUN68028.1, KUN68029.1, KUN67101.1, KUN67102.1, KUN64531.1, KUN64733.1, KUN64532.1, KUN64533.1, KUN64534.1, KUN57974.1, KUN57975.1, KUN57976.1, KUN57977.1 -> Oligopeptide/dipeptide ABC transporter, C-terminal, and Peptide/nickel binding protein, MppA-type
KUN73769.1, KUN73770.1, KUN73771.1, KUN73772.1, KUN73816.1, KUN73817.1, KUN73818.1, KUN73819.1, KUN73820.1, KUN73822.1, KUN73823.1, KUN73824.1, KUN73825.1, KUN73826.1, KUN73547.1, KUN69024.1, KUN69025.1, KUN69026.1, KUN69027.1, KUN68025.1, KUN68026.1, KUN68027.1, KUN68028.1, KUN68029.1, KUN64531.1, KUN64733.1, KUN64532.1, KUN64533.1, KUN64534.1 -> Mixed, incl. Oligopeptide/dipeptide ABC transporter, C-terminal, and Oligopeptide transport permease C-like, N-terminal domain
KUN73769.1, KUN73770.1, KUN73771.1, KUN73772.1, KUN73816.1, KUN73817.1, KUN73818.1, KUN73819.1, KUN73820.1, KUN73822.1, KUN73823.1, KUN73824.1, KUN73825.1, KUN73826.1, KUN73547.1, KUN69024.1, KUN69025.1, KUN69026.1, KUN69027.1, KUN68025.1, KUN68026.1, KUN68027.1, KUN68028.1, KUN68029.1 -> Mixed, incl. Oligopeptide/dipeptide ABC transporter, C-terminal, and Oligopeptide transport permease C-like, N-terminal domain
KUN73769.1, KUN73770.1, KUN73771.1, KUN73772.1, KUN73816.1, KUN73817.1, KUN73818.1, KUN73819.1, KUN73820.1, KUN73547.1, KUN68025.1, KUN68026.1, KUN68027.1, KUN68028.1, KUN68029.1 -> Mixed, incl. Oligopeptide/dipeptide ABC transporter, C-terminal, and Oligopeptide transport permease C-like, N-terminal domain
KUN73769.1, KUN73770.1, KUN73771.1, KUN73772.1, KUN73816.1, KUN73817.1, KUN73818.1, KUN73819.1, KUN73820.1, KUN73547.1 -> Mixed, incl. Oligopeptide/dipeptide transporter, C-terminal region, and Oligopeptide transport permease C-like, N-terminal domain
KUN73816.1, KUN73817.1, KUN73818.1, KUN73819.1, KUN73820.1 -> Oligopeptide/dipeptide transporter, C-terminal region, and Oligopeptide transport permease C-like, N-terminal domain
KUN68025.1, KUN68026.1, KUN68027.1, KUN68028.1, KUN68029.1 -> Oligopeptide/dipeptide ABC transporter, C-terminal, and Oligopeptide transport permease C-like, N-terminal domain
KUN73822.1, KUN73823.1, KUN73824.1, KUN73825.1, KUN73826.1 -> Oligopeptide/dipeptide transporter, C-terminal region, and Oligopeptide transport permease C-like, N-terminal domain
KUN64531.1, KUN64733.1, KUN64532.1, KUN64533.1, KUN64534.1 -> Oligopeptide/dipeptide transporter, C-terminal region, and Oligopeptide transport permease C-like, N-terminal domain
KUN58617.1, KUN58618.1, KUN58619.1, KUN58620.1, KUN58621.1 -> Oligopeptide/dipeptide transporter, C-terminal region, and N-terminal TM domain of oligopeptide transport permease C
KUN61496.1, KUN61497.1, KUN61498.1, KUN61499.1, KUN61500.1, KUN61501.1 -> Mixed, incl. CobQ/CobB/MinD/ParA nucleotide binding domain, and Peptide/nickel binding protein, MppA-type
KUN73981.1, KUN73674.1, KUN73675.1, KUN72118.1, KUN72088.1, glnQ, KUN71317.1, KUN71072.1, KUN71073.1, KUN71198.1, KUN71199.1, KUN71200.1, KUN69280.1, KUN69348.1, KUN69281.1, KUN69282.1, KUN66479.1, KUN66480.1, KUN66481.1, metN, KUN66483.1, KUN66484.1, KUN66485.1, KUN61337.1, KUN60009.1, KUN60010.1, KUN60011.1, KUN60012.1, KUN60013.1, KUN60014.1, KUN59051.1, KUN59052.1, KUN59053.1, KUN56076.1, KUN56078.1, KUN56079.1 -> Mixed, incl. ABC-type amino acid transporter activity, and Amino acid ABC transporter, permease protein, 3-TM domain
KUN73981.1, KUN73674.1, KUN73675.1, KUN72118.1, KUN72088.1, glnQ, KUN71317.1, KUN71072.1, KUN71073.1, KUN71198.1, KUN71199.1, KUN71200.1, KUN69280.1, KUN69348.1, KUN69281.1, KUN69282.1, KUN61337.1, KUN60009.1, KUN60010.1, KUN60011.1, KUN60012.1, KUN60013.1, KUN60014.1, KUN59051.1, KUN59052.1, KUN59053.1, KUN56076.1, KUN56078.1, KUN56079.1 -> Amino acid ABC transporter, permease protein, 3-TM domain, and ABC-type amino acid transport system, ATPase component, HisP-type
KUN73981.1, KUN73674.1, KUN73675.1, KUN72118.1, KUN72088.1, glnQ, KUN71198.1, KUN71199.1, KUN71200.1, KUN69280.1, KUN69348.1, KUN69281.1, KUN69282.1, KUN59051.1, KUN59052.1, KUN59053.1, KUN56076.1, KUN56078.1, KUN56079.1 -> Amino acid ABC transporter, permease protein, 3-TM domain, and ABC-type amino acid transport system, ATPase component, HisP-type
KUN73981.1, KUN73674.1, KUN73675.1, KUN72118.1, KUN72088.1, glnQ, KUN71198.1, KUN71199.1, KUN71200.1, KUN69280.1, KUN69348.1, KUN69281.1, KUN69282.1 -> Amino acid ABC transporter, permease protein, 3-TM domain, and ABC-type amino acid transport system, ATPase component, HisP-type
